Organism: Vibrio parahaemolyticus RIMD 2210633 RIMD 2210633 sub RIMD 2210633, genome GCF_000196095.1 (Gammaproteobacteria); 11 of 12 orthologous groups of one pathway present.

- CpaA, Flp/Tad pilus assembly peptidase CpaA/TadV (COG4960): VP_RS11750 (WP_005482299.1, 162 aa)
- CpaB, Flp/Tad pilus assembly protein CpaB/RcpC (COG3745): VP_RS11740 (WP_005456561.1, 251 aa), VP_RS18640 (WP_005481305.1, 250 aa)
- CpaC, Flp/Tad pilus assembly secretin CpaC/RcpA (COG4964): VP_RS11735 (WP_005456668.1, 487 aa), VP_RS18645 (WP_005454128.1, 447 aa)
- CpaE, Flp/Tad pilus assembly ATPase CpaE/TadZ, contains N-terminal REC/TadZ_N domain (COG4963): VP_RS11710 (WP_005456628.1, 402 aa), VP_RS18655 (WP_005454059.1, 399 aa)
- CpaF, Flp/Tad pilus assembly ATPase CpaF/TadA (COG4962): VP_RS11705 (WP_005456652.1, 483 aa), VP_RS18660 (WP_005481288.1, 421 aa)
- Flp, Flp/Tad pilus pilin protein Flp (COG3847): VP_RS23610 (WP_005456688.1, 57 aa)
- TadB, Flp/Tad pilus assembly platform protein TadB (COG4965): VP_RS11700 (WP_005456615.1, 322 aa), VP_RS18665 (WP_005481326.1, 304 aa)
- TadC, Flp/Tad pilus assembly platform protein TadC (COG2064): VP_RS11695 (WP_005456630.1, 313 aa), VP_RS18670 (WP_005481282.1, 288 aa)
- TadD, Flp/Tad pilus assembly pilotin TadD, contains TPR repeats (COG5010): VP_RS18675 (WP_005481253.1, 362 aa)
- TadE, Flp/Tad pilus assembly protein TadE/TadG (TadG includes C-terminal von Willebrand factor A (vWFA) domain) (COG4961): VP_RS11715 (WP_005456608.1, 172 aa), VP_RS11720 (WP_086026418.1, 145 aa), VP_RS11725 (WP_021451008.1, 422 aa)
- TadF, Flp/Tad pilus pilin protein TadF (COG6007): VP_RS18685 (WP_005498630.1, 192 aa)
Not found in this genome: RcpB (COG6008)

Pathway or system: Flp/Tad pili.
